Organism: Geoglobus ahangari. Proteins placed by automatic annotation (unreviewed entries).

Other members. Genes: GAH_01710 (A0A0F7IGG2)

Pathway: poly-(R)-3-hydroxybutanoate biosynthesis (biopolymer metabolism) in Geoglobus ahangari.
